Pyridoxal 5'-phosphate salvage in Nadsonia fulvescens var. elongata DSM 6958

Class: Cofactor metabolism. Proteins placed by automatic annotation (unreviewed entries).

Other members. Genes: NADFUDRAFT_51537 (A0A1E3PHQ8)
